S Phase

Organism: Danio rerio
Source: Reactome R-DRE-69242

Inferred computationally, by protein orthology, from the curated human pathway; names of forms and residue numbers follow that pathway's proteins.

Part of: Cell Cycle, Mitotic
Contains the pathways:
- Ubiquitin-dependent degradation of Cyclin D
- Cyclin A:Cdk2-associated events at S phase entry
- Synthesis of DNA
- Establishment of Sister Chromatid Cohesion

Genes (sub-pathways included) (119): A0A0N4SUD2, A0A8M9PSF9, A8E7N8, B8JIP2, adrm1, akt2, akt3b, anapc1, anapc10, anapc11, anapc15, anapc2, anapc7, cables1, ccna1, ccna2, ccnd1, ccne1, ccne2, cdc16, cdc23, cdc25b, cdc26, cdc27, cdc6, cdca5, cdk2, cdk4, cdkn1ba, cdt1, cks1b, cul1a, esco2, fen1, fzr1a, gins1, gins2, gins3, gins4, gmnn, lig1, mcm2, mcm3, mcm4, mcm5, mcm6, mcm7, mcm8, orc1, orc2, orc3, orc4, orc5, orc6, pcna, pds5a, pds5b, pola1, pola2, pold1, pold2, pold4, pole, pole2, pole3, pole4, prim1, psma1, psma2a, psma2b, psma3, psma4, psma5, psma6a, psmb1, psmb13a, psmb2, psmb3, psmb5, psmb6, psmc1a, psmc2, psmc3, psmc4, psmc5, psmc6, psmd1, psmd11b, psmd12, psmd13, psmd14, psmd3, psmd6, psmd7, psmd8, ptk6b, rad21b, rb1, rbx1, rfc1, rfc3, rfc4, rfc5, rpa1, rpa2, rpa3, rps27a, skp1, smc1a, smc3, stag1a, stag2b, uba52, ubc, ube2d1b, ube2e2, ube2s, wapla, wee1